NAD biosynthesis in Nordella HKS 07

Genome GCF_011046735.1 (Alphaproteobacteria); 7 of 9 orthologous groups present.

- NadB, Aspartate oxidase (COG0029; EC 1.4.3.16): G5V57_RS16000 (WP_165168606.1, 498 aa)
- NadA, Quinolinate synthase (COG0379; EC 2.5.1.72): G5V57_RS16005 (WP_165168607.1, 326 aa)
- NadC, Nicotinate-nucleotide pyrophosphorylase (COG0157; EC 2.4.2.19): G5V57_RS15995 (WP_165168605.1, 280 aa)
- PncB, Nicotinate phosphoribosyltransferase (COG1488; EC 6.3.4.21): G5V57_RS30695 (WP_165172530.1, 412 aa)
- NadD, Nicotinate mononucleotide adenylyltransferase (COG1057; EC 2.7.7.18): G5V57_RS09125 (WP_165167198.1, 203 aa)
- NadE, NAD+ synthase (COG0171; EC 6.3.1.5): G5V57_RS21580 (WP_165169606.1, 552 aa)
- PncC, Nicotinamide mononucleotide deamidase (COG1546; EC 3.5.1.42): G5V57_RS27680 (WP_165171462.1, 172 aa)
Not found in this genome: NadR (COG1056), NadR3 (COG3172)
